# Ether lipid metabolism - Streptomyces poriferorum
KEGG pathway spof00565
Organism: Streptomyces poriferorum (Prokaryotes > Bacteria > Actinomycetota > Streptomyces)
The steps and any description are KEGG's general ones. This genome's genes are matched to them by orthology.
Class: Metabolism > Lipid metabolism

Reactions:
- O-1-Alk-1-enyl-2-acyl-sn-glycero-3-phosphoethanolamine => 1-Alkenyl-2-acylglycerol. O-1-Alk-1-enyl-2-acyl-sn-glycero-3-phosphoethanolamine + H2O <=> 1-Alkenyl-2-acylglycerol + Ethanolamine phosphate (R07381, EC 3.1.4.3). Catalysed by phospholipase C: P8A21_11810, P8A21_34590, P8A21_38920.
- Acylglycerone phosphate => O-Alkylglycerone phosphate. Acylglycerone phosphate + Long-chain alcohol <=> O-Alkylglycerone phosphate + Long-chain acid anion (R04311, EC 2.5.1.26). Catalysed by alkyldihydroxyacetonephosphate synthase: P8A21_32155.
